Pathway: Protein processing in endoplasmic reticulum - Flavisolibacter tropicus
KEGG pathway fla04141
Organism: Flavisolibacter tropicus (Prokaryotes > Bacteria > Bacteroidota > Flavisolibacter)
Derived from the reference map by orthology, which does not show that the pathway is active here.
Class: Genetic Information Processing > Folding, sorting and degradation

The endoplasmic reticulum (ER) is a subcellular organelle where proteins are folded with the help of lumenal chaperones. Newly synthesized peptides enter the ER via the sec61 pore and are glycosylated. Correctly folded proteins are packaged into transport vesicles that shuttle them to the Golgi complex. Misfolded proteins are retained within the ER lumen in complex with molecular chaperones. Proteins that are terminally misfolded bind to BiP and are directed toward degradation through the proteasome in a process called ER-associated degradation (ERAD). Accumulation of misfolded proteins in the ER causes ER stress and activates a signaling pathway called the unfolded protein response (UPR). In certain severe situations, however, the protective mechanisms activated by the UPR are not sufficient to restore normal ER function and cells die by apoptosis.

[Genes]
- SY85_23110: molecular chaperone Hsp90 [K04079]
- SY85_01155: hypothetical protein [K13993]
- SY85_02750: heat-shock protein Hsp20 [K13993]
- SY85_13170: heat-shock protein Hsp20 [K13993]
- SY85_16350: heat-shock protein [K13993]
